Organism: Davidia involucrata
Source: MapMan bin assignment (PLAZA 5.0)

Genes assigned to this bin (4):
Dinv41813, Dinv41814, Dinv09031, Dinv24190

MapMan bin: Cellular respiration > oxidative phosphorylation > alternative NAD(P)H dehydrogenase activities > alternative oxidase (AOx)
Identifier: 2.4.2.2
Parent bin: Cellular respiration > oxidative phosphorylation > alternative NAD(P)H dehydrogenase activities
